Organism: Solanum pennellii
Source: SpennelliiCyc enzyme list, placed on PMN pathways by enzyme name (computationally predicted pathway/genome database)

Steps:
1. H2O + adenosine => D-ribofuranose + adenine (EC 3.2.2.7)
   enzyme: adenosine nucleosidase, encoded by Sopen08g018420, Sopen01g030800, Sopen01g032370, Sopen01g032390, Sopen01g032400, Sopen05g016550
2. adenine + 5-phospho-α-D-ribose 1-diphosphate => AMP + diphosphate (EC 2.4.2.7)
   enzyme: adenine phosphoribosyltransferase, encoded by Sopen08g027480, Sopen04g031560

Genes (8): Sopen08g018420, Sopen01g030800, Sopen01g032370, Sopen01g032390, Sopen01g032400, Sopen05g016550, Sopen08g027480, Sopen04g031560

Pathway name: adenine and adenosine salvage II

Identifier: PWY-6605
Synonyms: adenosine nucleosides salvage II
Pathway class: Adenine and Adenosine Salvage
Linked pathways: adenosine -> adenosine nucleotides degradation II
Evidence in the reference record: experimental

Summary (from the reference record of this pathway):
Adenosine nucleotides can be synthesized de novo. In that route AMP (AMP) is synthesized via inosine-5'-phosphate (IMP) and adenylo-succinate, which is converted to AMP by the action of adenylosuccinate lyase (see adenosine nucleotides de novo biosynthesis). Note that the free base adenine or the ribonucleoside adenosine are not produced via the de novo pathway. Many organisms can also recycle adenosine nucleotides by a combination of degradation and salvage pathways. The degradation pathways are responsible for the conversion of the nucleotides to the nucleoside (adenosine) and free base form (adenine), and further degradation to compounds that can be catabolized to basic building blocks (for example, see adenosine nucleotides degradation II). The pathway described here is found in both prokaryotic and eukaryotic organisms. In it the purine nucleoside is first hydrolyzed to ribose and an adenine base by nucleoside hydrolases. The bases are then converted to the mononucleotide form AMP by adenine-guanine phosphoribosyltransferase, which utilizes 5-phospho-α-D-ribose 1-diphosphate. The pathway has been described in both prokaryotes [PMID 4328693, 11027694] and green plants [PMID 861230, 12010467]. Other routes from adenosine to AMP are described in adenine and adenosine salvage I and adenine and adenosine salvage VI.
